MapMan bin: Protein modification > lipidation > Cys-linked S-acylation > group-B protein S-acyltransferase activities > protein S-acyltransferase (PAT12-14)
Species: Physcomitrium patens
Database: MapMan bin assignment (MapMan store resource 542)
Identifier: 18.3.3.2.2
Parent bin: Protein modification > lipidation > Cys-linked S-acylation > group-B protein S-acyltransferase activities

Genes assigned to this bin (1):
- pp3c1_42400v3.1
